Protein modification > methylation > glutamate O-carboxy-methyltransferase
Populus trichocarpa, MapMan bin assignment (PLAZA 5.0)

Identifier: 18.10.1
Parent bin: Protein modification > methylation

Genes assigned to this bin (1):
- LOC7478814 (uncharacterized LOC7478814)
